Urea cycle in Elstera cyanobacteriorum

Class: Nitrogen metabolism. Proteins placed by automatic annotation (unreviewed entries).

Sub-pathway: L-ornithine and urea from L-arginine
Step 1 of 1: arginase (EC 3.5.3.1). Genes: rocF (CHR90_05190, A0A255XSX3)
  L-arginine + H2O = urea + L-ornithine [RHEA:20569]
